aerobic respiration III (alternative oxidase pathway)

Organism: Marchantia polymorpha
Source: MpolymorphaCyc enzyme list, placed on PMN pathways by enzyme name (computationally predicted pathway/genome database)

Identifier: PWY-4302
Synonyms: aerobic respiration -- electron donor III; alternative oxidase pathway
Pathway class: Aerobic Respiration; Electron Transfer Chains
Evidence in the reference record: computational

Summary (from the reference record of this pathway):
The alternative terminal oxidase pathway is found in the mitochondrial respiratory chain of plants (also known as the electron transport chain, or ETC), as well as some fungi and protists [PMID 9349280, 9426242, 12228600, 10981696, 11405094], but is absent from animal mitochondria. Unlike the cytochrome respiratory pathway (see aerobic respiration I (cytochrome c)), the alternative pathway is not coupled to synthesis of ATP and is not inhibited by cyanide. It is however inhibited by substituted hydroxamic acids such as salicylhydroxamic acid (SHAM) and n-propyl-gallate. Alternative oxidase (AOX) activity was first described as oxygen consumption in the presence of cyanide from the study of lily pollen and was later found in high levels in the thermogenic inflorescences of the unusual group of plants belonging to the family Araceae. In this family AOX allows rapid, uncoupled respiration, leading to a characteristic heating of the inflorescence. This process, also known as thermogenesis, uses the heat produced during flowering to volatize a compound that attracts pollinating insects. In other, more typical plant species, AOX activity has been proposed to be involved in response to oxidative stress. There, AOX would be used to minimize the formation of reactive oxygen species by preventing the overreduction of the ETC. The pathway has drawn special interest as a target for anti-parasite therapeutics since it was shown to play a key role in the respiration of the trypanosome, better known as the causative agent of African sleeping sickness [PMID 7581322]. The alternative pathway branches from the cytochrome pathway in the inner mitochondrial membrane at the ubiquinone pool and passes electrons to a single terminal oxidase, the alternative oxidase. This protein reduces molecular oxygen to water in a single four-electron transfer step. The electron transport through the alternative oxidase from ubiquinone to water does not contribute to the transmembrane potential and wastes two of the three coupling sites that are part of the cytochrome pathway. Some energy production is nevertheless achieved through the phosphorylating potential of NADH dehydrogenase (complex I) [PMID 15012279]. Note: The existence of this pathway in poplar has been computationally predicted. A preliminary review by a curator, based on various criteria, indicates that the pathway might be relevant in poplar. Nevertheless, the existence of this pathway in poplar has not been experimentally verified. For more information on the pathway please refer to the corresponding PlantCyc pathway linked to this page.

Reactions in order:
1. 5 H+ [in] + NADH [in] + a ubiquinone <=> 4 H+ [out] + NAD+ [in] + a ubiquinol (EC 7.1.1.2; NADH-DEHYDROG-A-RXN; location: inner membrane (sensu Gram-negative Bacteria))
   enzyme: NADH:ubiquinone oxidoreductase (H+-transporting), encoded by Mapoly0153s0030, Mapoly0079s0047, Mapoly0003s0200, Mapoly0167s0016, Mapoly0148s0030, Mapoly0004s0055, Mapoly0001s0046, Mapoly0013s0013, Mapoly0051s0097, Mapoly0042s0039, Mapoly0010s0018, Mapoly0010s0019, Mapoly0044s0081, Mapoly0031s0085, Mapoly0031s0086, Mapoly0058s0109, Mapoly0048s0040, Mapoly0048s0041, Mapoly0002s0163, Mapoly0012s0144, Mapoly0012s0041, Mapoly0036s0116, Mapoly0103s0061, Mapoly0011s0058, Mapoly0111s0029, Mapoly0006s0067, Mapoly0093s0007, Mapoly0092s0002, Mapoly0092s0003, Mapoly0005s0215, Mapoly0248s0005, Mapoly0005s0214, Mapoly0008s0062, Mapoly0005s0235, Mapoly0141s0034, Mapoly0008s0024, Mapoly0055s0110, Mapoly0052s0094, Mapoly3683s0001, Mapoly0155s0025, Mapoly0157s0028, Mapoly0015s0004, Mapoly0053s0096
   enzyme: NADH:ubiquinone oxidoreductase, encoded by Mapoly0038s0104, Mapoly0183s0011, Mapoly0035s0102, Mapoly0016s0087
2. 2 ubiquinol + dioxygen [in] => 2 ubiquinone + 2 H2O [in] (EC 1.10.3.11; RXN-6883)
   enzyme: ubiquinol:oxygen oxidoreductase, encoded by Mapoly0003s0157, Mapoly0050s0020, Mapoly0009s0095, Mapoly0016s0007
3. a ubiquinone + succinate [in] => a ubiquinol + fumarate [in] (EC 1.3.5.1; SUCCINATE-DEHYDROGENASE-UBIQUINONE-RXN; location: inner membrane (sensu Gram-negative Bacteria))
   no enzyme is linked to this step in the database

Genes (51): Mapoly0153s0030, Mapoly0079s0047, Mapoly0003s0200, Mapoly0167s0016, Mapoly0148s0030, Mapoly0004s0055, Mapoly0001s0046, Mapoly0013s0013, Mapoly0051s0097, Mapoly0042s0039, Mapoly0010s0018, Mapoly0010s0019, Mapoly0044s0081, Mapoly0031s0085, Mapoly0031s0086, Mapoly0058s0109, Mapoly0038s0104, Mapoly0048s0040, Mapoly0048s0041, Mapoly0002s0163, Mapoly0012s0144, Mapoly0012s0041, Mapoly0036s0116, Mapoly0103s0061, Mapoly0011s0058, Mapoly0111s0029, Mapoly0006s0067, Mapoly0093s0007, Mapoly0092s0002, Mapoly0092s0003, Mapoly0005s0215, Mapoly0183s0011, Mapoly0248s0005, Mapoly0005s0214, Mapoly0035s0102, Mapoly0008s0062, Mapoly0005s0235, Mapoly0141s0034, Mapoly0008s0024, Mapoly0055s0110, Mapoly0052s0094, Mapoly3683s0001, Mapoly0155s0025, Mapoly0157s0028, Mapoly0016s0087, Mapoly0015s0004, Mapoly0053s0096, Mapoly0003s0157, Mapoly0050s0020, Mapoly0009s0095, Mapoly0016s0007
